Tetrahydrofolate biosynthesis in Heterodermia speciosa

Class: Cofactor biosynthesis. Proteins placed by automatic annotation (unreviewed entries).

Sub-pathway: 4-aminobenzoate from chorismate
Step 1 of 2: aminodeoxychorismate synthase (EC 2.6.1.85). Genes: HETSPECPRED_006190 (A0A8H3ELV0)
  chorismate + L-glutamine = 4-amino-4-deoxychorismate + L-glutamate [RHEA:11672]

Sub-pathway: 7,8-dihydrofolate from 2-amino-4-hydroxy-6-hydroxymethyl-7,8-dihydropteridine diphosphate and 4-aminobenzoate
Step 1 of 2: dihydropteroate synthase (EC 2.5.1.15); 2-amino-4-hydroxy-6-hydroxymethyldihydropteridine diphosphokinase (EC 2.7.6.3); dihydroneopterin aldolase (EC 4.1.2.25). Genes: FOL1 (HETSPECPRED_009836, A0A8H3IZM7)
  (7,8-dihydropterin-6-yl)methyl diphosphate + 4-aminobenzoate = 7,8-dihydropteroate + diphosphate [RHEA:19949]
  6-hydroxymethyl-7,8-dihydropterin + ATP = (7,8-dihydropterin-6-yl)methyl diphosphate + AMP + H(+) [RHEA:11412]
  7,8-dihydroneopterin = 6-hydroxymethyl-7,8-dihydropterin + glycolaldehyde [RHEA:10540]

Not placed at a step:
Other members. Genes: DFR1 (HETSPECPRED_007606, A0A8H3IWZ0)
